Pathway: Steroid biosynthesis - Anabaena sp. WA102
KEGG pathway awa00100
Organism: Anabaena sp. WA102 (Prokaryotes > Bacteria > Cyanobacteriota > Anabaena)
Derived from the reference map by orthology, which does not show that the pathway is active here.
Class: Metabolism > Lipid metabolism

[Reactions]
  Delta7-Avenasterol => 5-Dehydroavenasterol. Delta7-Avenasterol + 2 Ferrocytochrome b5 + Oxygen + 2 H+ <=> 5-Dehydroavenasterol + 2 Ferricytochrome b5 + 2 H2O (R07486, EC 1.14.19.20). Catalysed by Delta7-sterol 5-desaturase: AA650_13830.
  Episterol => 5-Dehydroepisterol. Episterol + 2 Ferrocytochrome b5 + Oxygen + 2 H+ <=> 5-Dehydroepisterol + 2 Ferricytochrome b5 + 2 H2O (R07491, EC 1.14.19.20). Catalysed by Delta7-sterol 5-desaturase: AA650_13830.
  trans,trans-Farnesyl diphosphate => Presqualene diphosphate. 2 trans,trans-Farnesyl diphosphate <=> Diphosphate + Presqualene diphosphate (R00702, EC 2.5.1.21). Catalysed by farnesyl-diphosphate farnesyltransferase: AA650_13640.
  Presqualene diphosphate => Squalene. Presqualene diphosphate + NADPH + H+ <=> Diphosphate + Squalene + NADP+ (R02872, EC 2.5.1.21). Catalysed by farnesyl-diphosphate farnesyltransferase: AA650_13640.
  Lathosterol => 7-Dehydrocholesterol. Lathosterol + 2 Ferrocytochrome b5 + Oxygen + 2 H+ <=> 7-Dehydrocholesterol + 2 Ferricytochrome b5 + 2 H2O (R07215, EC 1.14.19.20). Catalysed by Delta7-sterol 5-desaturase: AA650_13830.
  Episterol => 5,7,24(28)-Ergostatrienol. Episterol + 2 Ferrocytochrome b5 + Oxygen + 2 H+ <=> 5,7,24(28)-Ergostatrienol + 2 Ferricytochrome b5 + 2 H2O (R07505). Catalysed by Delta7-sterol 5-desaturase: AA650_13830.

[Compounds on the reference map, across all species]
Cholesterol; trans,trans-Farnesyl diphosphate; Squalene; (S)-2,3-Epoxysqualene; 7-Dehydrocholesterol; Lathosterol; Calcidiol; Calcitriol; Ergosterol; Lanosterol; beta-Sitosterol; Campesterol; Desmosterol; Cycloartenol; Obtusifoliol; Cycloeucalenol; Cholesterol ester; Presqualene diphosphate; 5alpha-Cholest-8-en-3beta-ol; Fecosterol; 4alpha-Methylzymosterol; 7-Dehydrodesmosterol; 14-Demethyllanosterol; 24,25-Dihydrolanosterol; Zymosterol; 5alpha-Cholesta-7,24-dien-3beta-ol; Ergosta-5,7,22,24(28)-tetraen-3beta-ol; Vitamin D2; Stigmasterol; Vitamin D3; Secalciferol; Brassicasterol; Isofucosterol; 24-Methylidenecycloartanol; 4,4-Dimethyl-5alpha-cholesta-8,14,24-trien-3beta-ol; 4alpha-Methyl-5alpha-ergosta-8,14,24(28)-trien-3beta-ol; 24-Methylenelophenol; 24-Ethylidenelophenol; 4alpha-Methylfecosterol; Episterol; 5-Dehydroepisterol; 24-Methylenecholesterol; Delta7-Avenasterol; 5-Dehydroavenasterol; 4alpha-Methylzymosterol-4-carboxylate; 3-Keto-4-methylzymosterol; 4,4-Dimethyl-5alpha-cholesta-8-en-3beta-ol; Calcitetrol; 24-epi-Campesterol; 4alpha-Carboxy-5alpha-cholesta-8,24-dien-3beta-ol; 3beta-Hydroxy-4beta,14alpha-dimethyl-9beta,19-cyclo-5alpha-ergost-24(24(1))-en-4alpha-carboxylate; 3beta-Hydroxyergosta-7,24(24(1))-dien-4alpha-carboxylate; 4alpha-Carboxy-stigmasta-7,24(24(1))-dien-3beta-ol; Cycloeucalenone; Episterone; Avenastenone; Zymosterone

[Related pathways]
  Terpenoid backbone biosynthesis
